One subsystem of EMBL GEMs Thermoanaerobacter wiegelii Rt8 B1, a genome-scale metabolic model of Thermoanaerobacter wiegelii Rt8 B1: 6 reactions and 13 genes.
The model file names no subsystems; reactions are grouped by the subsystem or pathway that their identifiers have in BiGG, VMH, KEGG or MetaCyc, so a group may be only a fragment of its pathway.

1. Quinon:iron(III) oxidoreductase
   2 Fe3+ [extracellular space] + Ubiquinol [cytosol] => 2 Fe2+ [extracellular space] + 2 H+ [extracellular space] + Ubiquinone [cytosol]

2. NADH dehydrogenase
   3 H+ [cytosol] + NADH [cytosol] + Ubiquinone [cytosol] => NAD+ [cytosol] + 2 H+ [extracellular space] + Ubiquinol [cytosol]
   Genes: WP_003869954.1 or WP_003869955.1 or WP_003870983.1 or WP_014062002.1 or WP_014062003.1 or WP_014062004.1 or WP_014062005.1 or WP_014062654.1 or WP_014062655.1

3. Ferredoxin NADH linked hydrogenase
   3 H+ + NADH + Ferredoxin (reduced form 4:2) => 2 H2 + NAD+ + Ferredoxin (oxidized form 4:2)  (cytosol)
   Genes: (WP_003870983.1 and WP_014062654.1 and WP_014062655.1) or (WP_003870983.1 and WP_014063197.1 and WP_014063647.1)

4. Ferredoxin NADPH linked hydrogenase
   2 H2 + NADP+ + Ferredoxin (oxidized form 4:2) <=> 3 H+ + NADPH + Ferredoxin (reduced form 4:2)  (cytosol)
   Genes: WP_003870983.1 and WP_014062654.1 and WP_014062655.1

5. Rubredoxin oxidoreductase
   NADH + 2 Rubredoxin oxidized => H+ + NAD+ + 2 Rubredoxin reduced  (cytosol)
   Genes: WP_014063361.1 and WP_014063763.1

6. Rubredoxin oxygen reductase
   4 H+ + O2 + 4 Rubredoxin reduced => 2 H2O + 4 Rubredoxin oxidized  (cytosol)

Subsystem: Energy Metabolism